D-glucarate degradation in Bradyrhizobium forestalis

Class: Carbohydrate acid metabolism. Proteins placed by automatic annotation (unreviewed entries).

Sub-pathway: 2,5-dioxopentanoate from D-glucarate
Step 1 of 2: glucarate dehydratase (EC 4.2.1.40). Genes: gudD (CVM73_33200, A0A2M8QZP3)
  D-glucarate = 5-dehydro-4-deoxy-D-glucarate + H2O [RHEA:14573]
Step 2 of 2: 5-dehydro-4-deoxyglucarate dehydratase (EC 4.2.1.41). Genes: kdgD (CVM73_33205, A0A2M8QZP6)
  5-dehydro-4-deoxy-D-glucarate + H(+) = 2,5-dioxopentanoate + CO2 + H2O [RHEA:24608]
